Organism: Glutamicibacter soli. Proteins placed by automatic annotation (unreviewed entries).

Sub-pathway: IMP from 5-formamido-1-(5-phospho-D-ribosyl)imidazole-4-carboxamide
Step 1 of 1: IMP cyclohydrolase (EC 3.5.4.10); phosphoribosylaminoimidazolecarboxamide formyltransferase (EC 2.1.2.3). Genes: purH (C1H84_06110, A0A365YKS2)
  IMP + H2O = 5-formamido-1-(5-phospho-D-ribosyl)imidazole-4-carboxamide [RHEA:18445]
  (6R)-10-formyltetrahydrofolate + 5-amino-1-(5-phospho-beta-D-ribosyl)imidazole-4-carboxamide = 5-formamido-1-(5-phospho-D-ribosyl)imidazole-4-carboxamide + (6S)-5,6,7,8-tetrahydrofolate [RHEA:22192]

Sub-pathway: N(1)-(5-phospho-D-ribosyl)glycinamide from 5-phospho-alpha-D-ribose 1-diphosphate
Step 1 of 2: amidophosphoribosyltransferase (EC 2.4.2.14). Genes: purF (C1H84_11895, A0A365YF35)
  5-phospho-beta-D-ribosylamine + L-glutamate + diphosphate = 5-phospho-alpha-D-ribose 1-diphosphate + L-glutamine + H2O [RHEA:14905]
Step 2 of 2: phosphoribosylamine--glycine ligase (EC 6.3.4.13). Genes: purD (C1H84_11875, A0A365YE94)
  5-phospho-beta-D-ribosylamine + glycine + ATP = N(1)-(5-phospho-beta-D-ribosyl)glycinamide + ADP + phosphate + H(+) [RHEA:17453]

Sub-pathway: N(2)-formyl-N(1)-(5-phospho-D-ribosyl)glycinamide from N(1)-(5-phospho-D-ribosyl)glycinamide (10-formyl THF route)
Step 1 of 1: phosphoribosylglycinamide formyltransferase 1 (EC 2.1.2.2). Genes: purN (C1H84_06140, A0A365YLS0)
  N(1)-(5-phospho-beta-D-ribosyl)glycinamide + (6R)-10-formyltetrahydrofolate = N(2)-formyl-N(1)-(5-phospho-beta-D-ribosyl)glycinamide + (6S)-5,6,7,8-tetrahydrofolate + H(+) [RHEA:15053]

Sub-pathway: 5-amino-1-(5-phospho-D-ribosyl)imidazole from N(2)-formyl-N(1)-(5-phospho-D-ribosyl)glycinamide
Step 1 of 2: phosphoribosylformylglycinamidine synthase (EC 6.3.5.3). Genes: purL (C1H84_13085, A0A365YBR8), purS (C1H84_13095, A0A365YCM5)
  N(2)-formyl-N(1)-(5-phospho-beta-D-ribosyl)glycinamide + L-glutamine + ATP + H2O = 2-formamido-N(1)-(5-O-phospho-beta-D-ribosyl)acetamidine + L-glutamate + ADP + phosphate + H(+) [RHEA:17129]
Step 1 of 2: phosphoribosylformylglycinamidine synthase (EC 6.3.5.3); glutaminase (EC 3.5.1.2). Genes: purQ (C1H84_13090, A0A365YBX2)
  N(2)-formyl-N(1)-(5-phospho-beta-D-ribosyl)glycinamide + L-glutamine + ATP + H2O = 2-formamido-N(1)-(5-O-phospho-beta-D-ribosyl)acetamidine + L-glutamate + ADP + phosphate + H(+) [RHEA:17129]
  L-glutamine + H2O = L-glutamate + NH4(+) [RHEA:15889]
Step 2 of 2: phosphoribosylformylglycinamidine cyclo-ligase (EC 6.3.3.1). Genes: purM (C1H84_11900, A0A365YD59)
  2-formamido-N(1)-(5-O-phospho-beta-D-ribosyl)acetamidine + ATP = 5-amino-1-(5-phospho-beta-D-ribosyl)imidazole + ADP + phosphate + H(+) [RHEA:23032]

Sub-pathway: 5-amino-1-(5-phospho-D-ribosyl)imidazole-4-carboxylate from 5-amino-1-(5-phospho-D-ribosyl)imidazole (N5-CAIR route)
Step 1 of 2: 5-(carboxyamino)imidazole ribonucleotide synthase (EC 6.3.4.18). Genes: purK (C1H84_05500, A0A365YJN2)
  5-amino-1-(5-phospho-beta-D-ribosyl)imidazole + hydrogencarbonate + ATP = 5-carboxyamino-1-(5-phospho-D-ribosyl)imidazole + ADP + phosphate + 2 H(+) [RHEA:19317]
Step 2 of 2: 5-(carboxyamino)imidazole ribonucleotide mutase (EC 5.4.99.18). Genes: purE (C1H84_05505, A0A365YLG0)
  5-carboxyamino-1-(5-phospho-D-ribosyl)imidazole + H(+) = 5-amino-1-(5-phospho-D-ribosyl)imidazole-4-carboxylate [RHEA:13193]

Sub-pathway: 5-amino-1-(5-phospho-D-ribosyl)imidazole-4-carboxamide from 5-amino-1-(5-phospho-D-ribosyl)imidazole-4-carboxylate
Step 1 of 2: phosphoribosylaminoimidazolesuccinocarboxamide synthase (EC 6.3.2.6). Genes: purC (C1H84_11870, A0A365YDK0)
  5-amino-1-(5-phospho-D-ribosyl)imidazole-4-carboxylate + L-aspartate + ATP = (2S)-2-[5-amino-1-(5-phospho-beta-D-ribosyl)imidazole-4-carboxamido]succinate + ADP + phosphate + 2 H(+) [RHEA:22628]
Step 2 of 2: adenylosuccinate lyase (EC 4.3.2.2). Genes: C1H84_07680 (A0A365YGB8)
  (2S)-2-[5-amino-1-(5-phospho-beta-D-ribosyl)imidazole-4-carboxamido]succinate = 5-amino-1-(5-phospho-beta-D-ribosyl)imidazole-4-carboxamide + fumarate [RHEA:23920]
  N(6)-(1,2-dicarboxyethyl)-AMP = fumarate + AMP [RHEA:16853]

Sub-pathway: formate from 10-formyl-5,6,7,8-tetrahydrofolate
Step 1 of 1: formyltetrahydrofolate deformylase (EC 3.5.1.10). Genes: purU (C1H84_17240, A0A365Y8W4), purU (C1H84_05855, A0A365YKN0)
  (6R)-10-formyltetrahydrofolate + H2O = (6S)-5,6,7,8-tetrahydrofolate + formate + H(+) [RHEA:19833]

Pathway: IMP biosynthesis via de novo pathway (purine metabolism) in Glutamicibacter soli.
